Novobiocin biosynthesis - Psychroflexus torquis
KEGG pathway ptq00401
Organism: Psychroflexus torquis (Prokaryotes > Bacteria > Bacteroidota > Psychroflexus)
Projected from a reference pathway through KEGG orthologs, so not all of it need apply to this organism.
Class: Metabolism > Biosynthesis of other secondary metabolites

Reactions
L-Tyrosine <=> 3-(4-Hydroxyphenyl)pyruvate. L-Tyrosine + 2-Oxoglutarate <=> 3-(4-Hydroxyphenyl)pyruvate + L-Glutamate (R00734, EC 2.6.1.1, 2.6.1.9). Catalysed by aspartate aminotransferase: P700755_000395, P700755_002698; histidinol-phosphate aminotransferase: P700755_003864.
Prephenate => 3-(4-Hydroxyphenyl)pyruvate. Prephenate + NAD+ <=> 3-(4-Hydroxyphenyl)pyruvate + CO2 + NADH + H+ (R01728, EC 1.3.1.12). Catalysed by prephenate dehydrogenase: P700755_001671.
